Organism: Corchorus olitorius

Inferred computationally, by protein orthology, from the curated rice pathway; names of forms and residue numbers follow that pathway's proteins.

Steps, following the curated links (steps without a link are placed after those that make their inputs):

Step 1. 4,4-dimethyl-5alpha-cholesta-8,24-dien-3-beta-ol+NAD(P)H+O2->4alpha-hydroxymethyl-4beta-methyl-5alpha-cholesta-8,24-dien-3beta-ol+NAD(P)++H2O
Inputs: 4,4-dimethyl-5alpha-cholesta-8,24-dien-3-beta-ol + NAD(P)H + O2
Outputs: 4alpha-hydroxymethyl-4beta-methyl-5alpha-cholesta-8,24-dien-3beta-ol + NAD(P)+ + H2O
Takes place in: cytosol
Where:
  NAD(P)H = any of NADH, NADPH
  NAD(P)+ = any of NAD+, NADP+
Leads to: step 2

Step 2. 4alpha-hydroxymethyl-4beta-methyl-5alpha-cholesta-8,24-dien-3beta-ol+NAD(P)H+O2->4alpha-formyl-4beta-methyl-5alpha-cholesta-8,24-dien-3beta-ol+NAD(P)++H2O
Inputs: 4alpha-hydroxymethyl-4beta-methyl-5alpha-cholesta-8,24-dien-3beta-ol + O2 + NAD(P)H
Outputs: 4alpha-formyl-4beta-methyl-5alpha-cholesta-8,24-dien-3beta-ol + NAD(P)+ + 2 H2O
Takes place in: cytosol
Leads to: step 3

Step 3. 4alpha-formyl-4beta-methyl-5alpha-cholesta-8,24-dien-3beta-ol+NAD(P)H+O2->4alpha-carboxy-4beta-methyl-5alpha-cholesta-8,24-dien-3beta-ol+NAD(P)++H2O
Inputs: 4alpha-formyl-4beta-methyl-5alpha-cholesta-8,24-dien-3beta-ol + NAD(P)H + O2
Outputs: 4alpha-carboxy-4beta-methyl-5alpha-cholesta-8,24-dien-3beta-ol + NAD(P)+ + H2O
Takes place in: cytosol
Catalysed by: A0A1R3J8H5, C-4 methylsterol oxidase activity (EC 1.14.18.9)

Step 4. 4-alpha-methyl zymosterol+NAD(P)H+O2->4alpha-hydroxymethyl-5alpha-cholesta-8,24-dien-3beta-ol+NAD(P)++H2O
Inputs: 4-alpha-methyl zymosterol + NAD(P)H + O2
Outputs: 4alpha-hydroxymethyl-5alpha-cholesta-8,24-dien-3beta-ol + NAD(P)+ + H2O
Takes place in: cytosol
Leads to: step 5

Step 5. 4alpha-hydroxymethyl-5alpha-cholesta-8,24-dien-3beta-ol+NAD(P)H+O2->4alpha-formyl-5alpha-cholesta-8,24-dien-3beta-ol+NAD(P)++H2O
Inputs: 4alpha-hydroxymethyl-5alpha-cholesta-8,24-dien-3beta-ol + NAD(P)H + O2
Outputs: 4alpha-formyl-5alpha-cholesta-8,24-dien-3beta-ol + NAD(P)+ + 2 H2O
Takes place in: cytosol
Leads to: step 6

Step 6. 4alpha-formyl-5alpha-cholesta-8,24-dien-3beta-ol+NAD(P)H+O2->4alpha-carboxy-5alpha-cholesta-8,24-dien-3beta-ol+NAD(P)++H2O
Inputs: 4alpha-formyl-5alpha-cholesta-8,24-dien-3beta-ol + NAD(P)H + O2
Outputs: 4alpha-carboxy-5alpha-cholesta-8,24-dien-3beta-ol + NAD(P)+ + H2O
Takes place in: cytosol

Step 7. Farnesyl-diphosphate farnesyltransferase
Inputs: FAPP
Outputs: PPi + PSQPP
Takes place in: cytosol
Catalysed by: A0A1R3GRE0, obsolete farnesyl-diphosphate farnesyltransferase activity (EC 2.5.1.21)
Where:
  FAPP = 2-trans,6-trans-farnesyl diphosphate(3-)
  PSQPP = presqualene diphosphate
Leads to: step 8

Step 8. presqualene diphosphate+NAD(P)H->squalene+NAD(P)++diphosphate
Inputs: PSQPP + NAD(P)H
Outputs: SQNE + NAD(P)+ + PPi
Takes place in: cytosol
Catalysed by: A0A1R3GRE0, obsolete farnesyl-diphosphate farnesyltransferase activity (EC 2.5.1.21)
Where:
  SQNE = squalene

Step 9. zymosterol->5alpha-cholesta-7,24-dien-3beta-ol
Inputs: ZSOL
Outputs: 5alpha-cholesta-7,24-dien-3beta-ol
Takes place in: cytosol
Catalysed by: A0A1R3KMT0, cholestenol delta-isomerase activity (EC 5.3.3.5)
Where:
  ZSOL = zymosterol

Members (3): A0A1R3GRE0, A0A1R3J8H5, A0A1R3KMT0

Name of the pathway: Cholesterol biosynthesis I
Plant Reactome R-COL-1119559; GO: obsolete cholesterol biosynthetic process via lathosterol (GO:0033490)

Part of: Fatty acid and lipid metabolism